Pyridoxal 5'-phosphate biosynthesis in Dictyobacter aurantiacus

Class: Cofactor biosynthesis. Proteins placed by automatic annotation (unreviewed entries).

Member: pyridoxal 5'-phosphate synthase (glutamine hydrolyzing) (EC 4.3.3.6). Genes: pdxS (KDAU_19970, A0A401ZD96)
  aldehydo-D-ribose 5-phosphate + D-glyceraldehyde 3-phosphate + L-glutamine = pyridoxal 5'-phosphate + L-glutamate + phosphate + 3 H2O + H(+) [RHEA:31507]
Member: pyridoxal 5'-phosphate synthase (glutamine hydrolyzing) (EC 4.3.3.6); glutaminase (EC 3.5.1.2). Genes: pdxT (KDAU_19960, A0A401ZCR0)
  aldehydo-D-ribose 5-phosphate + D-glyceraldehyde 3-phosphate + L-glutamine = pyridoxal 5'-phosphate + L-glutamate + phosphate + 3 H2O + H(+) [RHEA:31507]
  L-glutamine + H2O = L-glutamate + NH4(+) [RHEA:15889]
